Protein ubiquitination in Toxoplasma gondii VEG

Class: Protein modification. Proteins placed by automatic annotation (unreviewed entries).

Other members. Genes: TGVEG_217220 (B6KSW5), TGVEG_320210 (B9PV36), TGVEG_215440 (B9PZT1), TGVEG_264860 (B9QEV3), TGVEG_295710 (V4Z553), TGVEG_203320 (V4ZGU8), TGVEG_226780 (V4ZK16), TGVEG_205600 (V4ZLV5), TGVEG_290290 (V4ZP46), TGVEG_280490 (V5BD48), TGVEG_295658 (A0A0F7UNA3), TGVEG_207680 (A0A0F7UNE6)
